One subsystem of EMBL GEMs Fervidobacterium nodosum Rt17 B1, a genome-scale metabolic model of Fervidobacterium nodosum Rt17 B1: 5 reactions and 3 genes.
The model file names no subsystems; reactions are grouped by the subsystem or pathway that their identifiers have in BiGG, VMH, KEGG or MetaCyc, so a group may be only a fragment of its pathway.

1. 6-phospho-beta-galactosidase
   H2O + Lactose-6-phosphate => D-Glucose + D-Galactose 6-phosphate  (cytosol)
   Genes: WP_083756827.1

2. Galactose-6-phosphate isomerase
   D-Galactose 6-phosphate <=> D-Tagatose 6-phosphate  (cytosol)

3. Galactose 1 phosphate uridylyltransferase, EC 2.7.7.64
   Alpha-D-Galactose 1-phosphate + H+ + UTP <=> Diphosphate + UDPgalactose  (cytosol)
   Genes: WP_011993492.1 or WP_011993601.1

4. Beta-glucuronidase (tryptophanyl)
   H2O + Tryptophanyl-beta-D-glucuronide => D-Glucuronate + H+ + L-Tryptophan  (cytosol)

5. Glucuronosyltransferase (tryptophanyl)
   L-Tryptophan + UDP-D-glucuronate <=> UDP + Tryptophanyl-beta-D-glucuronide  (cytosol)

Genes: WP_083756827.1, WP_011993492.1, WP_011993601.1

Subsystem: Galactose metabolism